Organism: Rhodanobacter denitrificans. Proteins placed by automatic annotation (unreviewed entries).

Sub-pathway: L-valine from pyruvate
Step 1 of 4: acetolactate synthase (EC 2.2.1.6). Genes: R2APBS1_3659 (I4WK91), R2APBS1_3658 (M4NM26), ilvN (DEO45_09890, A0A368KC12), ilvB (DEO45_09895, A0A368KC22)
  2 pyruvate + H(+) = (2S)-2-acetolactate + CO2 [RHEA:25249]
Step 2 of 4: ketol-acid reductoisomerase (NADP(+)) (EC 1.1.1.86); ketol-acid reductoisomerase [NAD(P)(+)] (EC 1.1.1.383). Genes: ilvC (R2APBS1_3657, M4NKV8), ilvC (DEO45_09900, A0A368KC32)
  (2R)-2,3-dihydroxy-3-methylbutanoate + NADP(+) = (2S)-2-acetolactate + NADPH + H(+) [RHEA:22068]
  (2R,3R)-2,3-dihydroxy-3-methylpentanoate + NADP(+) = (S)-2-ethyl-2-hydroxy-3-oxobutanoate + NADPH + H(+) [RHEA:13493]
Step 3 of 4: dihydroxy-acid dehydratase (EC 4.2.1.9). Genes: ilvD (R2APBS1_3656, M4NTA0)
  (2R)-2,3-dihydroxy-3-methylbutanoate = 3-methyl-2-oxobutanoate + H2O [RHEA:24809]
  (2R,3R)-2,3-dihydroxy-3-methylpentanoate = (S)-3-methyl-2-oxopentanoate + H2O [RHEA:27694]
Step 3 of 4: dihydroxy-acid dehydratase (EC 4.2.1.9). Genes: ilvD (DEO45_09905, A0A368KFK2)
  (2R,3R)-2,3-dihydroxy-3-methylpentanoate = (S)-3-methyl-2-oxopentanoate + H2O [RHEA:27694]
  (2R)-2,3-dihydroxy-3-methylbutanoate = 3-methyl-2-oxobutanoate + H2O [RHEA:24809]
Step 4 of 4: branched-chain-amino-acid transaminase (EC 2.6.1.42). Genes: ilvE (R2APBS1_3305, I4WVS7)
  L-leucine + 2-oxoglutarate = 4-methyl-2-oxopentanoate + L-glutamate [RHEA:18321]
  L-valine + 2-oxoglutarate = 3-methyl-2-oxobutanoate + L-glutamate [RHEA:24813]
  L-isoleucine + 2-oxoglutarate = (S)-3-methyl-2-oxopentanoate + L-glutamate [RHEA:24801]
Step 4 of 4: branched-chain-amino-acid transaminase (EC 2.6.1.42). Genes: ilvE (R2APBS1_3652, M4NKV3), ilvE (DEO45_09925, A0A368KCC9)
  L-isoleucine + 2-oxoglutarate = (S)-3-methyl-2-oxopentanoate + L-glutamate [RHEA:24801]
  L-leucine + 2-oxoglutarate = 4-methyl-2-oxopentanoate + L-glutamate [RHEA:18321]
  L-valine + 2-oxoglutarate = 3-methyl-2-oxobutanoate + L-glutamate [RHEA:24813]
Step 4 of 4: branched-chain-amino-acid transaminase (EC 2.6.1.42). Genes: ilvE (DEO45_11530, A0A368KF23)
  L-isoleucine + 2-oxoglutarate = (S)-3-methyl-2-oxopentanoate + L-glutamate [RHEA:24801]
  L-valine + 2-oxoglutarate = 3-methyl-2-oxobutanoate + L-glutamate [RHEA:24813]
  L-leucine + 2-oxoglutarate = 4-methyl-2-oxopentanoate + L-glutamate [RHEA:18321]

Pathway: L-valine biosynthesis (amino-acid biosynthesis) in Rhodanobacter denitrificans.
